DUMP biosynthesis in Aeromonas salmonicida subsp. pectinolytica 34mel

Class: Pyrimidine metabolism. Proteins placed by automatic annotation (unreviewed entries).

Sub-pathway: dUMP from dCTP (dUTP route)
Step 1 of 2: dCTP deaminase (EC 3.5.4.13). Genes: dcd (Asalp_24830, T0PM93)
  dCTP + H2O + H(+) = dUTP + NH4(+) [RHEA:22680]
Step 2 of 2: dUTP diphosphatase (EC 3.6.1.23). Genes: dut (Asalp_00710, T0P6G1)
  dUTP + H2O = dUMP + diphosphate + H(+) [RHEA:10248]
